Betaine biosynthesis via choline pathway in Rhizobium skierniewicense

Class: Amine and polyamine biosynthesis. Proteins placed by automatic annotation (unreviewed entries).

Sub-pathway: betaine from betaine aldehyde
Step 1 of 1: betaine-aldehyde dehydrogenase (EC 1.2.1.8). Genes: betB (GGQ73_000999, A0A7W6C8Z0)
  betaine aldehyde + NAD(+) + H2O = glycine betaine + NADH + 2 H(+) [RHEA:15305]
Step 1 of 1: betaine-aldehyde dehydrogenase (EC 1.2.1.8); choline dehydrogenase (EC 1.1.99.1). Genes: betA (GGQ73_001000, A0A7W6CAS4)
  betaine aldehyde + NAD(+) + H2O = glycine betaine + NADH + 2 H(+) [RHEA:15305]
  choline + A = betaine aldehyde + AH2 [RHEA:17433]

Not placed at a step:
Other members. Genes: betI (GGQ73_000998, A0A7W6C6W8)
